Tyrosine metabolism - Peterkaempfera bronchialis
KEGG pathway stri00350
Organism: Peterkaempfera bronchialis (Prokaryotes > Bacteria > Actinomycetota > Peterkaempfera)
Projected from a reference pathway through KEGG orthologs, so not all of it need apply to this organism.
Class: Metabolism > Amino acid metabolism

[Tyrosine degradation, tyrosine => homogentisate (module M00044, partly present)]
(1) L-Tyrosine <=> 3-(4-Hydroxyphenyl)pyruvate. L-Tyrosine + 2-Oxoglutarate <=> 3-(4-Hydroxyphenyl)pyruvate + L-Glutamate (R00734, EC 2.6.1.1, 2.6.1.9). Catalysed by aspartate aminotransferase: C7M71_012130; histidinol-phosphate aminotransferase: C7M71_005930, hisC (C7M71_015835), C7M71_023855, C7M71_030105.
(2) 3-(4-Hydroxyphenyl)pyruvate => Homogentisate. 3-(4-Hydroxyphenyl)pyruvate + Oxygen <=> Homogentisate + CO2 (R02521, EC 1.13.11.27). Catalysed by 4-hydroxyphenylpyruvate dioxygenase: hppD (C7M71_010225).
(3) Homogentisate => 4-Maleylacetoacetate. Homogentisate + Oxygen <=> 4-Maleylacetoacetate (R02519, EC 1.13.11.5). Catalysed by homogentisate 1,2-dioxygenase: C7M71_003810.
(4) 4-Maleylacetoacetate => 4-Fumarylacetoacetate. Reaction R03181. No gene is listed for this step.
(5) 4-Fumarylacetoacetate => Acetoacetate + Fumarate. Acetoacetate + Fumarate <=> 4-Fumarylacetoacetate + H2O (R01364, EC 3.7.1.2). Catalysed by fumarylacetoacetase: fahA (C7M71_003815).

[Catecholamine biosynthesis, tyrosine => dopamine => noradrenaline => adrenaline (module M00042, partly present)]
(1) L-Tyrosine => 3,4-Dihydroxy-L-phenylalanine. L-Tyrosine + Oxygen <=> 3,4-Dihydroxy-L-phenylalanine + H2O (R00731, EC 1.14.18.1). Catalysed by tyrosinase: C7M71_020425.
(2) 3,4-Dihydroxy-L-phenylalanine => Dopamine. 3,4-Dihydroxy-L-phenylalanine <=> Dopamine + CO2 (R02080, EC 4.1.1.28). Catalysed by aromatic-L-amino-acid/L-tryptophan decarboxylase: C7M71_029515, C7M71_002030, C7M71_006600.
(3) Dopamine => L-Noradrenaline. Reaction R02535. No gene is listed for this step.
(4) L-Noradrenaline => L-Adrenaline. Reaction R02533. No gene is listed for this step.

[Further reactions]
- 5,6-Dihydroxyindole => Indole-5,6-quinone. 2 5,6-Dihydroxyindole + Oxygen <=> 2 Indole-5,6-quinone + 2 H2O (R04884, EC 1.14.18.1). Catalysed by tyrosinase: C7M71_020425.
- L-Tyrosine => Tyramine. L-Tyrosine <=> Tyramine + CO2 (R00736, EC 4.1.1.28). Catalysed by aromatic-L-amino-acid/L-tryptophan decarboxylase: C7M71_029515, C7M71_002030, C7M71_006600.
- Tyramine => 4-Hydroxyphenylacetaldehyde. Tyramine + H2O + Oxygen <=> 4-Hydroxyphenylacetaldehyde + Ammonia + Hydrogen peroxide (R02382, EC 1.4.3.21, 1.4.3.4). Catalysed by monoamine oxidase: C7M71_009830; primary-amine oxidase: C7M71_026585.
- Maleylpyruvate <=> 3-Fumarylpyruvate (R03868, EC 5.2.1.4). Catalysed by maleylpyruvate isomerase: C7M71_023390.
- 4-Hydroxyphenylacetaldehyde => 4-Hydroxyphenylethanol. 4-Hydroxyphenylethanol + NAD+ <=> 4-Hydroxyphenylacetaldehyde + NADH + H+ (R04304, EC 1.1.1.90). Catalysed by aryl-alcohol dehydrogenase: C7M71_008805.
- L-Tyrosine => Dopaquinone. 3,4-Dihydroxy-L-phenylalanine + L-Tyrosine + Oxygen <=> Dopaquinone + 3,4-Dihydroxy-L-phenylalanine + H2O (R02078, EC 1.14.18.1). Catalysed by tyrosinase: C7M71_020425.
- Succinate semialdehyde => Succinate. Succinate semialdehyde + NAD+ + H2O <=> Succinate + NADH + H+ (R00713, EC 1.2.1.16). Catalysed by succinate-semialdehyde dehydrogenase / glutarate-semialdehyde dehydrogenase: C7M71_012915, C7M71_011525, C7M71_029965.
- Succinate semialdehyde => Succinate. Succinate semialdehyde + NADP+ + H2O <=> Succinate + NADPH + H+ (R00714, EC 1.2.1.16, 1.2.1.79). Catalysed by succinate-semialdehyde dehydrogenase / glutarate-semialdehyde dehydrogenase: C7M71_012915, C7M71_011525, C7M71_029965.
- Dopamine => 3,4-Dihydroxyphenylacetaldehyde. Dopamine + H2O + Oxygen <=> 3,4-Dihydroxyphenylacetaldehyde + Ammonia + Hydrogen peroxide (R04300, EC 1.4.3.21, 1.4.3.4). Catalysed by monoamine oxidase: C7M71_009830; primary-amine oxidase: C7M71_026585.
- 3-Methoxytyramine => 3-Methoxy-4-hydroxyphenylacetaldehyde. 3-Methoxytyramine + H2O + Oxygen <=> 3-Methoxy-4-hydroxyphenylacetaldehyde + Hydrogen peroxide + Ammonia (R04890, EC 1.4.3.4). Catalysed by monoamine oxidase: C7M71_009830.
- L-Noradrenaline => 3,4-Dihydroxymandelaldehyde. L-Noradrenaline + H2O + Oxygen <=> 3,4-Dihydroxymandelaldehyde + Ammonia + Hydrogen peroxide (R02532, EC 1.4.3.4). Catalysed by monoamine oxidase: C7M71_009830.
- L-Normetanephrine => 3-Methoxy-4-hydroxyphenylglycolaldehyde. L-Normetanephrine + H2O + Oxygen <=> 3-Methoxy-4-hydroxyphenylglycolaldehyde + Ammonia + Hydrogen peroxide (R04893, EC 1.4.3.4). Catalysed by monoamine oxidase: C7M71_009830.
- L-Adrenaline => 3,4-Dihydroxymandelaldehyde. L-Adrenaline + H2O + Oxygen <=> 3,4-Dihydroxymandelaldehyde + Methylamine + Hydrogen peroxide (R02919, EC 1.4.3.4). Catalysed by monoamine oxidase: C7M71_009830.
- L-Metanephrine => 3-Methoxy-4-hydroxyphenylglycolaldehyde. L-Metanephrine + H2O + Oxygen <=> 3-Methoxy-4-hydroxyphenylglycolaldehyde + Hydrogen peroxide + Methylamine (R04894, EC 1.4.3.4). Catalysed by monoamine oxidase: C7M71_009830.
- 3,4-Dihydroxyphenylethyleneglycol <=> 3,4-Dihydroxymandelaldehyde. 3,4-Dihydroxyphenylethyleneglycol + NAD+ <=> 3,4-Dihydroxymandelaldehyde + NADH + H+ (R04880, EC 1.1.1.1). Catalysed by alcohol dehydrogenase, propanol-preferring: C7M71_018165, C7M71_003940.
